EMBL GEMs Methylobacterium gossipiicola Gh 105: 4 hydroxyphenylacetate catabolism
Organism: Methylobacterium gossipiicola Gh 105
7 reactions and 3 genes.
The model file names no subsystems; reactions are grouped by the subsystem or pathway that their identifiers have in BiGG, VMH, KEGG or MetaCyc, so a group may be only a fragment of its pathway.

- FADH2 + O2 + 4-Hydroxyphenylacetate → FAD + H2O + 3-4-Dihydroxyphenylacetate in the cytosol. 4 hydroxyphenylacetate 3 monooxygenase FADH2 (EC 1.14.14.9), encoded by WP_091969917.1.
- O2 + 3-4-Dihydroxyphenylacetate → H+ + 2-Hydroxy-5-carboxymethylmuconate-Semialdehyde in the cytosol. 3 4 dihydroxyphenylacetate 2 3 dioxygenase (EC 1.13.11.15), no gene assigned.
- H2O + NAD+ + 2-Hydroxy-5-carboxymethylmuconate-Semialdehyde → 2 H+ + NADH + 5-Carboxymethyl-2-hydroxymuconate in the cytosol. 4 carboxy 2 hydroxymuconate 6 semialdehyde dehydrogenase (EC 1.2.1.60), no gene assigned.
- 5-Carboxymethyl-2-hydroxymuconate → 5-Carboxy-2-oxohept-3-enedioate in the cytosol. 5 carboxymethyl 2 hydroxymuconate delta isomerase (EC 5.3.3.10), no gene assigned.
- H+ + 5-Carboxy-2-oxohept-3-enedioate → CO2 + 2-Hydroxyhepta-2-4-dienedioate in the cytosol. 5 carboxy 2 oxohept 3 enedioate decarboxylation, encoded by WP_091969504.1 or WP_091971307.1.
- H2O + 2-Hydroxyhepta-2-4-dienedioate → 4-Hydroxy-2-ketopimelate in the cytosol. 2hh24dd hydratase, no gene assigned.
- 4-Hydroxy-2-ketopimelate → Pyruvate + Succinic semialdehyde in the cytosol. 4h2kpi Lyase (EC 4.1.2.52), no gene assigned.

Genes: WP_091969917.1, WP_091969504.1, WP_091971307.1